Organism: Elaeis guineensis
Source: MapMan bin assignment (PLAZA 5.0)

Genes assigned to this bin (1):
- p5.00_sc00097_p0049

MapMan bin: Carbohydrate metabolism > starch metabolism > granule initiation > initiation factor (PTST3)
Identifier: 3.2.1.2
Parent bin: Carbohydrate metabolism > starch metabolism > granule initiation
